MapMan bin: Vesicle trafficking > Golgi-ER retrograde trafficking > Coat protein I (COPI) coatomer machinery > coat protein complex > subunit epsilon
Species: Vanilla planifolia
Database: MapMan bin assignment (PLAZA 5.0)
Identifier: 22.2.1.1.3
Parent bin: Vesicle trafficking > Golgi-ER retrograde trafficking > Coat protein I (COPI) coatomer machinery > coat protein complex

Genes assigned to this bin (1):
- HPP92_013200
